Glycine biosynthesis in [Borrelia] chilensis

Class: Amino-acid biosynthesis. Proteins placed by automatic annotation (unreviewed entries).

Sub-pathway: glycine from L-serine
Step 1 of 1: glycine hydroxymethyltransferase (EC 2.1.2.1). Genes: glyA (OY14_02980, A0A0A7UWR2)
  (6R)-5,10-methylene-5,6,7,8-tetrahydrofolate + glycine + H2O = (6S)-5,6,7,8-tetrahydrofolate + L-serine [RHEA:15481]
